# Pyrimidine metabolism - Mucilaginibacter tundrae
KEGG pathway mtud00240
Organism: Mucilaginibacter tundrae (Prokaryotes > Bacteria > Bacteroidota > Mucilaginibacter)
Genes are placed on KEGG's reference pathway by orthology. The organism may not use every step.
Only part of this genome's gene assignments is listed here.
Class: Metabolism > Nucleotide metabolism

Reactions
  L-Glutamine => Carbamoyl phosphate. 2 ATP + L-Glutamine + HCO3- + H2O <=> 2 ADP + Orthophosphate + L-Glutamate + Carbamoyl phosphate (R00575, EC 6.3.5.5). Catalysed by carbamoyl-phosphate synthase large subunit: carB (HDF19_06290); carbamoyl-phosphate synthase small subunit: carA (HDF19_10560).
  UMP <=> UDP. ATP + UMP <=> ADP + UDP (R00158, EC 2.7.4.22). Catalysed by uridylate kinase: pyrH (HDF19_03320).
  dCTP => dUTP. dCTP + H2O <=> dUTP + Ammonia (R02325, EC 3.5.4.13). Catalysed by dCTP deaminase: dcd (HDF19_01535).
